MapMan bin: RNA processing > organelle machinery > ribonuclease activities > endoribonuclease (RNC3/4)
Species: Secale cereale
Database: MapMan bin assignment (PLAZA 5.0)
Identifier: 16.11.1.8
Parent bin: RNA processing > organelle machinery > ribonuclease activities

Genes assigned to this bin (2):
- GWHGASIY013685
- GWHGASIY013690
